Purine metabolism in unclassified Oscillibacter (metagenomic species pangenome msp_0874)
Subsystem of Gut microbiome atlas model msp_0874, a genome-scale metabolic model of unclassified Oscillibacter (metagenomic species pangenome msp_0874). It holds 68 reactions.
The model file names no subsystems; reactions are grouped by the subsystem or pathway that their identifiers have in BiGG, VMH, KEGG or MetaCyc, so a group may be only a fragment of its pathway.

- H2O + ATP -> ADP + Phosphate + H+ in the cytosol. ATP phosphohydrolase (protein-secreting) (EC 3.6.1.3, 3.6.1.5, 3.6.1.8, 3.6.1.15, 3.6.3.1, 3.6.3.2, 3.6.3.3, 3.6.3.4, 3.6.3.5, 3.6.3.6, 3.6.3.7, 3.6.3.8, 3.6.3.9, 3.6.3.10, 3.6.3.11, 3.6.3.12, 3.6.3.14, 3.6.3.15, 3.6.3.16, 3.6.3.17, 3.6.3.18, 3.6.3.19, 3.6.3.20, 3.6.3.21, 3.6.3.22, 3.6.3.23, 3.6.3.24, 3.6.3.25, 3.6.3.26, 3.6.3.27, 3.6.3.28, 3.6.3.29, 3.6.3.30, 3.6.3.31, 3.6.3.32, 3.6.3.33, 3.6.3.34, 3.6.3.35, 3.6.3.36, 3.6.3.37, 3.6.3.38, 3.6.3.39, 3.6.3.40, 3.6.3.41, 3.6.3.42, 3.6.3.43, 3.6.3.44, 3.6.3.46, 3.6.3.47, 3.6.3.48, 3.6.3.49, 3.6.3.50, 3.6.3.51, 3.6.3.52, 3.6.3.53, 3.6.4.1, 3.6.4.2, 3.6.4.3, 3.6.4.4, 3.6.4.5, 3.6.4.6, 3.6.4.7, 3.6.4.8, 3.6.4.9, 3.6.4.10, 3.6.4.11, 3.6.1.-), no gene assigned.
- H2O + ATP -> PPi + AMP in the cytosol. ATP pyrophosphohydrolase (EC 3.6.1.8), no gene assigned.
- ATP -> PPi + cAMP in the cytosol. ATP pyrophosphate-lyase (cyclizing) (EC 4.6.1.1), no gene assigned.
- ATP + AMP <-> 2 ADP in the cytosol. ATP:AMP phosphotransferase (EC 2.7.4.3), no gene assigned.
- ATP + CO2 + NH3 <-> ADP + H+ + Carbamoylphosphate in the cytosol. ATP:carbamate phosphotransferase (EC 2.7.2.2), no gene assigned.
- H2O + AMP -> Phosphate + H+ + Adenosine in the cytosol. Adenosine 5'-monophosphate phosphohydrolase (EC 3.1.3.5, 3.1.3.5), no gene assigned.
- Phosphate + H+ + Adenosine <-> Adenine + Ribose 1-phosphate in the cytosol. Adenosine:orthophosphate ribosyltransferase (EC 2.4.2.1), no gene assigned.
- PRPP + Adenine -> PPi + AMP in the cytosol. AMP:pyrophosphate phosphoribosyltransferase (EC 2.4.2.7, 2.4.2.8), no gene assigned.
- H2O + H+ + Adenine -> NH3 + HYXN in the cytosol. Adenine aminohydrolase (EC 3.5.4.2), no gene assigned.
- PRPP + HYXN -> PPi + IMP in the cytosol. IMP:pyrophosphate phosphoribosyltransferase (EC 2.4.2.8), no gene assigned.
- H2O + IMP -> Phosphate + H+ + Inosine in the cytosol. Inosine 5'-monophosphate phosphohydrolase (EC 3.1.3.5, 3.1.3.5), no gene assigned.
- Phosphate + H+ + Inosine <-> HYXN + Ribose 1-phosphate in the cytosol. inosine:orthophosphate ribosyltransferase (EC 2.4.2.1, 2.4.2.15), no gene assigned.
- H2O + NAD + HYXN <-> NADH + H+ + XAN in the cytosol. Xanthine:NAD+ oxidoreductase (EC 1.17.1.4, 1.1.1.204), no gene assigned.
- H2O + NAD + XAN -> NADH + H+ + Urate in the cytosol. xanthine:NAD+ oxidoreductase (EC 1.17.1.4, 1.1.1.204), no gene assigned.
- PRPP + XAN -> PPi + XMP in the cytosol. XMP:pyrophosphate phosphoribosyltransferase (EC 2.4.2.22, 2.4.2.8), no gene assigned.
- H2O + NAD + IMP <-> NADH + H+ + XMP in the cytosol. IMP:NAD+ oxidoreductase (EC 1.1.1.205), no gene assigned.
- ATP + NH3 + XMP <-> PPi + AMP + H+ + GMP in the cytosol. Xanthosine-5'-phosphate:ammonia ligase (AMP-forming) (EC 6.3.4.1, 6.3.5.2), no gene assigned.
- ATP + GMP <-> ADP + GDP in the cytosol. ATP:(d)GMP phosphotransferase (EC 2.7.4.8), no gene assigned.
- H2O + GMP -> Phosphate + H+ + Guanosine in the cytosol. Guanosine 5'-monophosphate phosphohydrolase (EC 3.1.3.5, 3.1.3.5), no gene assigned.
- Phosphate + H+ + Guanosine <-> Guanine + Ribose 1-phosphate in the cytosol. guanosine:orthophosphate ribosyltransferase (EC 2.4.2.1, 2.4.2.15), no gene assigned.
- PRPP + Guanine -> PPi + GMP in the cytosol. GMP:pyrophosphate phosphoribosyltransferase (EC 2.4.2.7, 2.4.2.8, 2.4.2.22), no gene assigned.
- H2O + H+ + Guanine -> NH3 + XAN in the cytosol. Guanine aminohydrolase (EC 3.5.4.3), no gene assigned.
- Phosphate + H+ + Xanthosine <-> XAN + Ribose 1-phosphate in the cytosol. Xanthosine:orthophosphate ribosyltransferase (EC 2.4.2.1), no gene assigned.
- Phosphate + H+ + Deoxyguanosine <-> Guanine + deoxyribose-1-phosphate in the cytosol. Deoxyguanosine:orthophosphate ribosyltransferase (EC 2.4.2.1, 2.4.2.4), no gene assigned.
- Phosphate + H+ + Deoxyadenosine <-> Adenine + deoxyribose-1-phosphate in the cytosol. Deoxyadenosine:orthophosphate ribosyltransferase (EC 2.4.2.1, 2.4.2.4), no gene assigned.
- Phosphate + H+ + Deoxyinosine <-> HYXN + deoxyribose-1-phosphate in the cytosol. Deoxyinosine:orthophosphate ribosyltransferase (EC 2.4.2.1, 2.4.2.4), no gene assigned.
- H2O + ATP + L-Glutamine + XMP -> PPi + AMP + L-Glutamate + H+ + GMP in the cytosol. Xanthosine-5'-phosphate:L-glutamine amido-ligase (AMP-forming) (EC 6.3.5.2), no gene assigned.
- H2O + XMP -> Phosphate + H+ + Xanthosine in the cytosol. Xanthosine 5'-phosphate phosphohydrolase (EC 3.1.3.5, 3.1.3.5), no gene assigned.
- H2O + IMP <-> FAICAR in the cytosol. IMP 1,2-hydrolase (decyclizing) (EC 3.5.4.10), no gene assigned.
- GTP + L-Aspartate + IMP <-> Phosphate + GDP + 2 H+ + Adenylosuccinate in the cytosol. IMP:L-aspartate ligase (GDP-forming) (EC 6.3.4.4), no gene assigned.
- Adenylosuccinate <-> AMP + Fumarate in the cytosol. N6-(1,2-Dicarboxyethyl)AMP AMP-lyase (EC 4.3.2.2), no gene assigned.
- SAICAR <-> Fumarate + AICAR in the cytosol. 1-(5'-Phosphoribosyl)-5-amino-4-(N-succinocarboxamide)-imidazole (EC 4.3.2.2), no gene assigned.
- 10-Formyltetrahydrofolate + AICAR -> Tetrahydrofolate + FAICAR in the cytosol. 10-Formyltetrahydrofolate:5'-phosphoribosyl-5-amino-4- (EC 2.1.2.3), no gene assigned.
- ATP + GDP <-> ADP + GTP in the cytosol. ATP:nucleoside-diphosphate phosphatransferase (EC 2.7.4.6), no gene assigned.
- ATP + NDP <-> ADP + NTP in the cytosol. ATP:nucleoside-diphosphate phosphatransferase (EC 2.7.4.6), no gene assigned.
- H2O + GTP -> PPi + GMP in the cytosol. Guanosine 5'-triphosphate pyrophosphohydrolase (EC 3.6.1.8, 3.6.1.19), no gene assigned.
- ATP + GTP -> AMP + Guanosine 5'-triphosphate,3'-diphosphate in the cytosol. ATP:GTP 3'-pyrophosphotransferase (EC 2.7.6.5), no gene assigned.
- H2O + Guanosine 5'-triphosphate,3'-diphosphate -> Phosphate + H+ + Guanosine 3',5'-bis(diphosphate) in the cytosol. Guanosine 3'-diphosphate 5'-triphosphate 5'-phosphohydrolase (EC 3.6.1.11, 3.6.1.40), no gene assigned.
- GDP + Phosphoenolpyruvate -> Pyruvate + GTP in the cytosol. GTP:pyruvate O2-phosphotransferase (EC 2.7.1.40), no gene assigned.
- GTP -> PPi + cGMP in the cytosol. GTP pyrophosphate-lyase (cyclizing) (EC 4.6.1.1, 4.6.1.2), no gene assigned.
- H2O + 3-phosphoadenylylsulfate -> Adenosine 3-5-bisphosphate + Sulfate + H+ in the cytosol. 3'-Phosphoadenylylsulfate nucleotidohydrolase (EC 3.6.1.9, 3.6.2.2), no gene assigned.
- ATP + Sulfate + H+ -> PPi + APS in the cytosol. ATP:sulfate adenylyltransferase (EC 2.7.7.4), no gene assigned.
- ATP + IDP <-> ADP + ITP in the cytosol. ATP:nucleoside-diphosphate phosphatransferase (EC 2.7.4.6), no gene assigned.
- H2O + ITP -> PPi + IMP in the cytosol. Inosine 5'-triphosphate pyrophosphohydrolase (EC 3.6.1.8, 3.6.1.19), no gene assigned.
- H2O + ADPribose -> AMP + ribose-5-phosphate in the cytosol. ADPribose ribophosphohydrolase (EC 3.6.1.13), no gene assigned.
- H2O + L-Glutamine + PRPP -> PPi + L-Glutamate + 5-Phosphoribosylamine in the cytosol. 5-Phosphoribosylamine:pyrophosphate phosphoribosyltransferase (EC 2.4.2.14), no gene assigned.
- ATP + Glycine + 5-Phosphoribosylamine -> ADP + Phosphate + H+ + GAR in the cytosol. 5-Phospho-D-ribosylamine:glycine ligase (ADP-forming) (EC 6.3.4.13), no gene assigned.
- 10-Formyltetrahydrofolate + GAR -> H+ + Tetrahydrofolate + N-Formyl-GAR in the cytosol. 10-Formyltetrahydrofolate:5'-phosphoribosylglycinamide (EC 2.1.2.2), no gene assigned.
- H2O + ATP + L-Glutamine + N-Formyl-GAR -> ADP + Phosphate + L-Glutamate + H+ + 5'-Phosphoribosylformylglycinamidine in the cytosol. 5'-Phosphoribosylformylglycinamide:L-glutamine amido-ligase (EC 6.3.5.3), no gene assigned.
- ATP + 5'-Phosphoribosylformylglycinamidine <-> ADP + Phosphate + H+ + AIR in the cytosol. 2-(Formamido)-N1-(5-phosphoribosyl)acetamidine cyclo-ligase (EC 6.3.3.1), no gene assigned.
- H2O + 2 H+ + Allantoate -> CO2 + NH3 + Ureidoglycine in the cytosol. allantoate amidinohydrolase (decarboxylating) (EC 3.5.3.9), no gene assigned.
- H2O + XTP -> PPi + XMP in the cytosol. XTP pyrophosphohydrolase (EC 3.6.1.19), no gene assigned.
- ATP + dIDP <-> ADP + dITP in the cytosol. ATP:nucleoside-diphosphate phosphatransferase (EC 2.7.4.6), no gene assigned.
- H2O + dITP -> PPi + dIMP in the cytosol. 2'-Deoxyinosine-5'-triphosphate pyrophosphohydrolase (EC 3.6.1.19), no gene assigned.
- H2O + 2',3'-Cyclic AMP -> 3'-AMP in the cytosol. 2',3'-Cyclic AMP 3'-nucleotidohydrolase (EC 3.1.4.16), no gene assigned.
- H2O + 3'-AMP -> Phosphate + H+ + Adenosine in the cytosol. 3'-Adenosine monophosphate phosphohydrolase (EC 3.1.3.6), no gene assigned.
- PRPP + 5-Amino-4-imidazolecarboxyamide -> PPi + AICAR in the cytosol. 1-(5'-Phosphoribosyl)-5-amino-4-imidazolecarboxamide:pyrophosphate (EC 2.4.2.7), no gene assigned.
- ATP + L-Aspartate + 5'-Phosphoribosyl-4-carboxy-5-aminoimidazole -> ADP + Phosphate + 2 H+ + SAICAR in the cytosol. 1-(5-Phosphoribosyl)-5-amino-4-carboxyimidazole:L-aspartate ligase (EC 6.3.2.6), no gene assigned.
- H2O + 2',3'-Cyclic GMP -> Gp in the cytosol. 2',3'-Cyclic GMP 3'-nucleotidohydrolase (EC 3.1.4.16), no gene assigned.
- H2O + Gp -> Phosphate + H+ + Guanosine in the cytosol. Guanosine 3'-phosphate phosphohydrolase (EC 3.1.3.6), no gene assigned.
- 5'-Phosphoribosyl-4-carboxy-5-aminoimidazole -> H+ + 5-phosphoribosyl-5-carboxyaminoimidazole in the cytosol. 5-carboxyamino-1-(5-phospho-D-ribosyl)imidazole carboxymutase (EC 5.4.99.18), no gene assigned.
- GTP + trdrd -> H2O + dGTP + trdox in the cytosol. Ribonucleotide reductase: GTP (EC 1.17.4.2), no gene assigned.
- H2O + dGTP -> PPi + dGMP in the cytosol. 2'-Deoxyguanosine 5'-triphosphate pyrophosphohydrolase (EC 3.6.1.19), no gene assigned.
- H2O + dGMP -> Phosphate + H+ + Deoxyguanosine in the cytosol. 2'-Deoxyguanosine 5'-monophosphate phosphohydrolase (EC 3.1.3.5, 3.1.3.5), no gene assigned.
- H+ + Deoxyguanosine + Triphosphate -> H2O + dGTP in the cytosol. dGTP triphosphohydrolase (EC 3.1.5.1), no gene assigned.
- ATP + dGDP <-> ADP + dGTP in the cytosol. ATP:nucleoside-diphosphate phosphatransferase (EC 2.7.4.6), no gene assigned.
- ATP + dGMP <-> ADP + dGDP in the cytosol. ATP:(d)GMP phosphotransferase (EC 2.7.4.12, 2.7.4.8), no gene assigned.
- Phosphoenolpyruvate + dGDP -> Pyruvate + dGTP in the cytosol. dATP:pyruvate O2-phosphotransferase (EC 2.7.1.40), no gene assigned.